MapMan bin: Protein biosynthesis > organelle machinery > mitochondrial ribosome > large ribosomal subunit proteome > component mtRPL21
Species: Sorghum bicolor
Database: MapMan bin assignment (PLAZA 5.0)
Identifier: 17.7.1.1.20
Parent bin: Protein biosynthesis > organelle machinery > mitochondrial ribosome > large ribosomal subunit proteome

Genes assigned to this bin (1):
- LOC8074578 (50S ribosomal protein L21, mitochondrial)
